A KEGG organism pathway
Organism: Hevea brasiliensis (rubber tree) (Eukaryotes > Plants > Eudicots > Spurge family) (part 2 of 2)
Derived from the reference map by orthology, which does not show that the pathway is active here.

Genes:
- 110645400: ATPase 10, plasma membrane-type [K01535; EC 7.1.2.1]
- 110657329: plasma membrane ATPase 4-like [K01535; EC 7.1.2.1]
- 110664004: ATPase 11, plasma membrane-type-like [K01535; EC 7.1.2.1]
- 110654335: ATPase 11, plasma membrane-type isoform X1 [K01535; EC 7.1.2.1]
- 110658504: plasma membrane ATPase 4-like isoform X1 [K01535; EC 7.1.2.1]
- 110657745: plasma membrane ATPase 1-like [K01535; EC 7.1.2.1]
- 110650545: plasma membrane ATPase 3-like isoform X1 [K01535; EC 7.1.2.1]
- 110660286: plasma membrane ATPase 4-like [K01535; EC 7.1.2.1]
- 110661405: plasma membrane ATPase 1-like [K01535; EC 7.1.2.1]
- 110649647: plasma membrane ATPase 4 [K01535; EC 7.1.2.1]
- 110635631: ATPase 9, plasma membrane-type-like [K01535; EC 7.1.2.1]
- 110632599: plasma membrane ATPase 1-like [K01535; EC 7.1.2.1]
- 110658259: histidine kinase 2-like [K14489; EC 2.7.13.3]
- 110661394: histidine kinase 2-like [K14489; EC 2.7.13.3]
- 110638141: histidine kinase 3-like [K14489; EC 2.7.13.3]
- 110633186: histidine kinase 4 [K14489; EC 2.7.13.3]
- 110635375: histidine kinase 3 [K14489; EC 2.7.13.3]
- 110649831: histidine-containing phosphotransfer protein 2-like [K14490]
- 110651208: pseudo histidine-containing phosphotransfer protein 2-like [K14490]
- 110670953: histidine-containing phosphotransfer protein 1-like [K14490]
- 110666756: histidine-containing phosphotransfer protein 4 isoform X1 [K14490]
- 110646623: histidine-containing phosphotransfer protein 1-like [K14490]
- 110652074: pseudo histidine-containing phosphotransfer protein 1-like [K14490]
- 110649626: pseudo histidine-containing phosphotransfer protein 6-like [K14490]
- 110661502: histidine-containing phosphotransfer protein 4-like [K14490]
- 110665526: histidine-containing phosphotransfer protein 5-like [K14490]
- 110655626: histidine-containing phosphotransfer protein 4-like [K14490]
- 110655627: histidine-containing phosphotransfer protein 4-like [K14490]
- 110658779: histidine-containing phosphotransfer protein 5-like isoform X1 [K14490]
- 110656915: histidine-containing phosphotransfer protein 1-like [K14490]
- 110659715: pseudo histidine-containing phosphotransfer protein 6-like isoform X1 [K14490]
- 110654115: histidine-containing phosphotransfer protein 2-like [K14490]
- 110659143: pseudo histidine-containing phosphotransfer protein 2-like [K14490]
- 110639772: histidine-containing phosphotransfer protein 4-like [K14490]
- 110642748: pseudo histidine-containing phosphotransfer protein 2-like [K14490]
- 110635666: histidine-containing phosphotransfer protein 4-like [K14490]
- 110635512: histidine-containing phosphotransfer protein 1-like isoform X1 [K14490]
- 110631919: histidine-containing phosphotransfer protein 1-like [K14490]
- 110661783: two-component response regulator ARR12-like isoform X1 [K14491]
- 110633031: two-component response regulator ARR2-like isoform X1 [K14491]
- 110653699: two-component response regulator ORR21 [K14491]
- 110658815: two-component response regulator ORR21-like [K14491]
- 110660251: two-component response regulator ARR2-like isoform X1 [K14491]
- 110668961: two-component response regulator ARR12-like [K14491]
- 110641592: uncharacterized protein LOC110641592 [K14491]
- 110648348: two-component response regulator ARR18-like isoform X1 [K14491]
- 110655475: two-component response regulator ARR11-like [K14491]
- 110667413: two-component response regulator ORR9-like [K14492]
- 110650651: two-component response regulator ORR3-like [K14492]
- 110658114: two-component response regulator ARR5-like [K14492]
- 110653422: two-component response regulator ARR8-like [K14492]
- 110666539: two-component response regulator ARR9-like [K14492]
- 110643995: two-component response regulator ARR5-like [K14492]
- 110668051: two-component response regulator ARR17-like [K14492]
- 110649490: two-component response regulator ORR3-like [K14492]
- 110659448: two-component response regulator ARR9-like [K14492]
- 110660503: two-component response regulator ARR5-like [K14492]
- 110643344: two-component response regulator ARR5-like isoform X1 [K14492]
- 110641799: two-component response regulator ORR9-like [K14492]
- 110665531: gibberellin receptor GID1B-like [K14493; EC 3.-.-.-]
- 110658783: gibberellin receptor GID1B-like [K14493; EC 3.-.-.-]
- 110656913: gibberellin receptor GID1C-like [K14493; EC 3.-.-.-]
- 110635529: gibberellin receptor GID1C-like [K14493; EC 3.-.-.-]
- 110663673: F-box protein GID2-like [K14495]
- 110638907: F-box protein GID2-like [K14495]
- 110671412: DELLA protein GAI [K14494]
- 110654269: DELLA protein GAI-like [K14494]
- 110669728: DELLA protein GAIP-B-like [K14494]
- 110670123: DELLA protein GAIP-B-like [K14494]
- 110640631: DELLA protein GAIP-like [K14494]
- 110638316: DELLA protein SLR1-like [K14494]
- 110653382: transcription factor PIF3-like [K12126]
- 110661711: uncharacterized protein LOC110661711 isoform X1 [K12126]
- 110644015: transcription factor PIF3-like isoform X1 [K12126]
- 110633971: transcription factor PIF3-like isoform X1 [K12126]
- 110634469: transcription factor PIF3-like isoform X1 [K12126]
- 110646798: abscisic acid receptor PYL8-like [K14496]
- 110645564: abscisic acid receptor PYL4-like [K14496]
- 110652706: abscisic acid receptor PYL9-like [K14496]
- 110671559: abscisic acid receptor PYL8-like [K14496]
- 110656726: abscisic acid receptor PYL4-like [K14496]
- 110670448: abscisic acid receptor PYL9-like isoform X1 [K14496]
- 110638190: abscisic acid receptor PYL8-like [K14496]
- 110633511: abscisic acid receptor PYL4-like [K14496]
- 110639407: abscisic acid receptor PYL11-like [K14496]
- 110636281: abscisic acid receptor PYR1-like isoform X1 [K14496]
- 110641625: abscisic acid receptor PYL4-like [K14496]
- 110637034: abscisic acid receptor PYL8-like [K14496]
- 110637502: abscisic acid receptor PYL8-like [K14496]
- 110637512: abscisic acid receptor PYL8-like [K14496]
- 110635302: abscisic acid receptor PYL2-like [K14496]
- 110648526: serine/threonine-protein kinase SAPK7-like [K14498; EC 2.7.11.1]
- 110662848: serine/threonine-protein kinase SAPK2-like isoform X1 [K14498; EC 2.7.11.1]
- 110659191: serine/threonine-protein kinase SAPK1-like isoform X1 [K14498; EC 2.7.11.1]
- 110658745: serine/threonine-protein kinase SRK2A-like [K14498; EC 2.7.11.1]
- 110655864: serine/threonine-protein kinase SRK2I isoform X1 [K14498; EC 2.7.11.1]
- 110648898: serine/threonine-protein kinase SRK2A [K14498; EC 2.7.11.1]
- 110648614: serine/threonine-protein kinase SRK2I-like [K14498; EC 2.7.11.1]
- 110633523: serine/threonine-protein kinase SAPK2-like isoform X1 [K14498; EC 2.7.11.1]
- 110633542: serine/threonine-protein kinase SAPK3-like isoform X1 [K14498; EC 2.7.11.1]
- 110643529: serine/threonine-protein kinase SRK2E isoform X1 [K14498; EC 2.7.11.1]
- 110636668: serine/threonine-protein kinase SAPK2-like [K14498; EC 2.7.11.1]
- 110634922: serine/threonine-protein kinase SRK2E-like isoform X1 [K14498; EC 2.7.11.1]
- 110636697: serine/threonine-protein kinase SAPK2-like [K14498; EC 2.7.11.1]
- 110634867: serine/threonine-protein kinase SRK2E-like [K14498; EC 2.7.11.1]
- 110654676: bZIP transcription factor TRAB1-like isoform X1 [K14432]
- 110662798: bZIP transcription factor TRAB1-like [K14432]
- 110669809: ABSCISIC ACID-INSENSITIVE 5-like protein 2 [K14432]
- 110652874: protein ABSCISIC ACID-INSENSITIVE 5-like [K14432]
- 110670963: G-box-binding factor 4-like [K14432]
- 110670974: bZIP transcription factor 23-like [K14432]
- 110659879: ABSCISIC ACID-INSENSITIVE 5-like protein 1 [K14432]
- 110647311: ABSCISIC ACID-INSENSITIVE 5-like protein 3 [K14432]
- 110651100: ABSCISIC ACID-INSENSITIVE 5-like protein 5 [K14432]
- 110657225: protein ABSCISIC ACID-INSENSITIVE 5-like [K14432]
- 110670475: G-box-binding factor 4-like isoform X1 [K14432]
- 110665375: G-box-binding factor 4-like isoform X1 [K14432]
- 110643621: bZIP transcription factor TRAB1-like [K14432]
- 110637647: ABSCISIC ACID-INSENSITIVE 5-like protein 1 [K14432]
- 110634322: protein ABSCISIC ACID-INSENSITIVE 5-like [K14432]
- 110642209: protein FD-like isoform X1 [K14432]
- 110647085: protein FD-like [K14432]
- 110655917: protein FD-like isoform X1 [K14432]
- 110650824: protein FD-like [K14432]
- 110646809: ethylene response sensor 1-like isoform X1 [K14509; EC 2.7.13.-]
- 110663076: protein EIN4-like isoform X1 [K14509; EC 2.7.13.-]
- 110662539: protein EIN4-like [K14509; EC 2.7.13.-]
- 110659267: ethylene response sensor 1-like [K14509; EC 2.7.13.-]
- 110650577: ethylene receptor [K14509; EC 2.7.13.-]
- 110638510: ethylene receptor 2-like [K14509; EC 2.7.13.-]
- 110642107: ethylene receptor 2-like [K14509; EC 2.7.13.-]
- 110641285: ethylene receptor-like [K14509; EC 2.7.13.-]
- 110663707: serine/threonine-protein kinase CTR1-like isoform X1 [K14510; EC 2.7.11.1]
- 110638554: serine/threonine-protein kinase CTR1 [K14510; EC 2.7.11.1]
- 110633884: serine/threonine-protein kinase CTR1-like isoform X1 [K14510; EC 2.7.11.1]
- 110649983: ethylene-insensitive protein 2-like [K14513]
- 110655302: ethylene-insensitive protein 2-like [K14513]
- 110669868: LOW QUALITY PROTEIN: putative ETHYLENE INSENSITIVE 3-like 4 protein [K14514]
- 110648605: ETHYLENE INSENSITIVE 3-like 3 protein isoform X1 [K14514]
- 110672500: protein ETHYLENE INSENSITIVE 3-like [K14514]
- 110639329: ETHYLENE INSENSITIVE 3-like 3 protein isoform X1 [K14514]
- 110635504: protein ETHYLENE INSENSITIVE 3-like isoform X1 [K14514]
- 110657883: EIN3-binding F-box protein 1-like [K14515]
- 110651853: EIN3-binding F-box protein 1-like [K14515]
- 110654040: EIN3-binding F-box protein 1-like [K14515]
- 110642967: EIN3-binding F-box protein 1-like isoform X1 [K14515]
- 110662508: ethylene-responsive transcription factor 1B-like [K14516]
- 110671688: ethylene-responsive transcription factor 1B-like [K14516]
- 110661327: ethylene-responsive transcription factor 1B-like [K14516]
- 110647848: ethylene-responsive transcription factor 1B-like [K14516]
- 110669518: ethylene-responsive transcription factor 1B-like [K14516]
- 110641764: ethylene-responsive transcription factor 1B-like [K14516]
- 110670163: BRASSINOSTEROID INSENSITIVE 1-associated receptor kinase 1-like [K13416; EC 2.7.10.1, 2.7.11.1]
- 110631745: BRASSINOSTEROID INSENSITIVE 1-associated receptor kinase 1-like isoform X1 [K13416; EC 2.7.10.1, 2.7.11.1]
- 110668088: LOW QUALITY PROTEIN: systemin receptor SR160-like [K13415; EC 2.7.10.1, 2.7.11.1]
- 110636395: protein BRASSINOSTEROID INSENSITIVE 1 isoform X1 [K13415; EC 2.7.10.1, 2.7.11.1]
- 110654685: BRI1 kinase inhibitor 1-like [K14499]
- 110664355: BRI1 kinase inhibitor 1-like [K14499]
- 110666771: probable serine/threonine-protein kinase At4g35230 [K14500; EC 2.7.11.1]
- 110656059: probable serine/threonine-protein kinase At5g41260 isoform X1 [K14500; EC 2.7.11.1]
- 110658522: probable serine/threonine-protein kinase At5g41260 [K14500; EC 2.7.11.1]
- 110644566: probable serine/threonine-protein kinase At5g41260 [K14500; EC 2.7.11.1]
- 110654373: probable serine/threonine-protein kinase At4g35230 [K14500; EC 2.7.11.1]
- 110647929: probable serine/threonine-protein kinase At4g35230 [K14500; EC 2.7.11.1]
- 110661003: probable serine/threonine-protein kinase At4g35230 [K14500; EC 2.7.11.1]
- 110641556: probable serine/threonine-protein kinase At4g35230 [K14500; EC 2.7.11.1]
- 110631879: shaggy-related protein kinase eta-like [K14502; EC 2.7.11.1]
- 110649740: shaggy-related protein kinase eta isoform X1 [K14502; EC 2.7.11.1]
- 110663472: shaggy-related protein kinase zeta isoform X1 [K14502; EC 2.7.11.1]
- 110656865: protein BRASSINAZOLE-RESISTANT 1-like [K14503]
- 110670004: BES1/BZR1 homolog protein 2-like [K14503]
- 110655928: protein BRASSINAZOLE-RESISTANT 1-like [K14503]
- 110640100: BES1/BZR1 homolog protein 2-like [K14503]
- 110646181: probable xyloglucan endotransglucosylase/hydrolase protein 23 [K14504; EC 2.4.1.207]
- 110641156: probable xyloglucan endotransglucosylase/hydrolase protein 23 [K14504; EC 2.4.1.207]
- 110673921: probable xyloglucan endotransglucosylase/hydrolase protein 23 [K14504; EC 2.4.1.207]
- 110646004: probable xyloglucan endotransglucosylase/hydrolase protein 23 [K14504; EC 2.4.1.207]
- 110646175: probable xyloglucan endotransglucosylase/hydrolase protein 23 [K14504; EC 2.4.1.207]
- 110645984: probable xyloglucan endotransglucosylase/hydrolase protein 23 [K14504; EC 2.4.1.207]
- 110645974: probable xyloglucan endotransglucosylase/hydrolase protein 23 [K14504; EC 2.4.1.207]
- 110641159: probable xyloglucan endotransglucosylase/hydrolase protein 23 [K14504; EC 2.4.1.207]
- 110647660: cyclin-D3-1-like isoform X1 [K14505]
- 110663679: cyclin-D3-1-like [K14505]
- 110645751: cyclin-D3-2 [K14505]
- 110645095: cyclin-D3-1-like [K14505]
- 110639651: cyclin-D3-3-like isoform X1 [K14505]
- 110637081: cyclin-D3-2-like [K14505]
- 110635654: cyclin-D3-1-like [K14505]
- 110645079: jasmonic acid-amido synthetase JAR1-like [K14506; EC 6.3.2.52]
- 110670437: jasmonic acid-amido synthetase JAR1-like [K14506; EC 6.3.2.52]
- 110653558: coronatine-insensitive protein 1-like [K13463]
- 110653560: coronatine-insensitive protein 1-like [K13463]
- 110640939: coronatine-insensitive protein 1-like [K13463]
- 110664720: protein TIFY 10A-like [K13464]
- 110652000: protein TIFY 6B-like isoform X1 [K13464]
- 110672935: protein TIFY 3B-like isoform X1 [K13464]
- 110644229: protein TIFY 6B-like [K13464]
- 110669729: protein TIFY 6B-like isoform X1 [K13464]
- 110670126: protein TIFY 6B-like [K13464]
- 110659438: protein TIFY 9-like [K13464]
- 110642690: protein TIFY 9-like isoform X1 [K13464]
- 110639420: protein TIFY 9-like [K13464]
- 110632576: protein TIFY 10A-like [K13464]
- 110638282: protein TIFY 10B-like [K13464]
- 110634251: protein TIFY 10A-like [K13464]
- 110636538: protein TIFY 3-like [K13464]
- 110639730: transcription factor MYC2-like [K13422]
- 110640391: transcription factor MYC2-like [K13422]
- 110656055: transcription factor MYC2-like isoform X1 [K13422]
- 110647995: transcription factor MYC2-like [K13422]
- 110653487: transcription factor MYC2-like [K13422]
- 110644947: transcription factor MYC2-like [K13422]
- 110650424: transcription factor MYC2-like [K13422]
- 110661058: transcription factor MYC2-like [K13422]
- 110651454: regulatory protein NPR3-like isoform X1 [K14508]
- 110651439: regulatory protein NPR3-like [K14508]
- 110661981: regulatory protein NPR4-like isoform X1 [K14508]
- 110661982: regulatory protein NPR4-like isoform X1 [K14508]
- 110661983: regulatory protein NPR3-like isoform X1 [K14508]
- 110660405: regulatory protein NPR3-like [K14508]
- 110670740: regulatory protein NPR5-like [K14508]
- 110672773: regulatory protein NPR5-like [K14508]
- 110648944: BTB/POZ domain and ankyrin repeat-containing protein NPR2-like isoform X1 [K14508]
- 110651371: BTB/POZ domain and ankyrin repeat-containing protein NPR2-like [K14508]
- 110656161: BTB/POZ domain and ankyrin repeat-containing protein NPR1-like [K14508]
- 110642421: BTB/POZ domain and ankyrin repeat-containing protein NPR1-like [K14508]
- 110653843: transcription factor TGA2.3-like isoform X1 [K14431]
- 110661460: transcription factor TGA2.3-like isoform X1 [K14431]
- 110648579: bZIP transcription factor TGA10-like isoform X1 [K14431]
- 110666851: transcription factor TGA6-like [K14431]
- 110647267: transcription factor TGA7 [K14431]
- 110671048: transcription factor TGA1-like [K14431]
- 110663529: bZIP transcription factor TGA10-like isoform X1 [K14431]
- 110661546: transcription factor TGA2.3-like isoform X1 [K14431]
- 110651099: transcription factor TGA7-like isoform X1 [K14431]
- 110659950: transcription factor TGA9-like isoform X1 [K14431]
- 110641853: transcription factor TGA6-like [K14431]
- 110641863: transcription factor TGA6-like [K14431]
- 110640901: transcription factor TGA1-like [K14431]
- 110637597: transcription factor TGA9-like isoform X1 [K14431]
- 110635020: transcription factor TGA2.3-like isoform X1 [K14431]
- 110666823: pathogenesis-related protein 1-like [K13449]
- 110647136: pathogenesis-related protein 1A-like [K13449]
- 110647141: pathogenesis-related protein 1-like [K13449]
- 110652296: pathogenesis-related protein 1-like [K13449]
- 110652565: pathogenesis-related leaf protein 6-like [K13449]
- 110652586: pathogenesis-related protein 1-like [K13449]
- 110652587: pathogenesis-related protein 1-like [K13449]
- 110662812: pathogenesis-related protein 1-like [K13449]
- 110646888: pathogenesis-related protein 1-like [K13449]
- 110651335: pathogenesis-related protein 1-like [K13449]
- 110649475: pathogenesis-related protein 1-like [K13449]
- 110652910: pathogenesis-related protein 1C-like [K13449]
- 110653031: pathogenesis-related protein 1A-like [K13449]
- 110672855: pathogenesis-related protein 1-like [K13449]
- 110672856: pathogenesis-related protein 1-like [K13449]
- 110642094: pathogenesis-related protein 1-like [K13449]
- 110642102: pathogenesis-related protein 1-like [K13449]
- 110657849: phytosulfokines 3-like [K27627]
- 110664690: putative phytosulfokines 6 [K27627]
- 110673893: phytosulfokines-like [K27627]
- 110669852: phytosulfokines-like [K27627]
- 110645631: phytosulfokines 3-like [K27627]
- 110663711: putative phytosulfokines 6 [K27627]
- 110647207: phytosulfokines-like [K27627]
- 110666487: phytosulfokines 3-like [K27627]
- 110638567: putative phytosulfokines 6 [K27627]
- 110632850: putative phytosulfokines 6 [K27627]
- 110659158: phytosulfokine receptor 1 [K27625; EC 2.7.11.1, 4.6.1.2]
- 110655335: phytosulfokine receptor 2 [K27626; EC 2.7.11.1]
- 110655551: probable calcium-binding protein CML45 [K02183]
- 110645640: calmodulin-like protein 8 [K02183]
- 110665562: probable calcium-binding protein CML29 isoform X1 [K02183]
- 110659168: calmodulin-7 [K02183]
- 110661487: calmodulin-7 isoform X1 [K02183]
- 110666211: probable calcium-binding protein CML30 [K02183]
- 110668896: calmodulin-7 [K02183]
- 110672467: calmodulin-5-like [K02183]
- 110648391: probable calcium-binding protein CML30 [K02183]
- 110658852: calmodulin-7 [K02183]
- 110661630: calmodulin-7 isoform X1 [K02183]
- 110659167: calmodulin-7-like [K02183]
- 110640268: probable calcium-binding protein CML45 [K02183]
- 110643067: calmodulin [K02183]
- 110637082: calmodulin-7-like [K02183]
- 110669395: calmodulin-like [K02183]
- 110669406: calmodulin-like [K02183]
- 110631734: calmodulin-like protein 8 [K02183]
- 110666835: calcium-dependent protein kinase 33-like isoform X1 [K13412; EC 2.7.11.1]
- 110658656: calcium-dependent protein kinase SK5-like [K13412; EC 2.7.11.1]
- 110648492: calcium-dependent protein kinase 24-like [K13412; EC 2.7.11.1]
- 110660322: LOW QUALITY PROTEIN: calcium-dependent protein kinase 1-like [K13412; EC 2.7.11.1]
- 110668276: calcium-dependent protein kinase SK5 [K13412; EC 2.7.11.1]
- 110647964: calcium-dependent protein kinase 20-like isoform X1 [K13412; EC 2.7.11.1]
- 110650473: calcium-dependent protein kinase 1-like [K13412; EC 2.7.11.1]
- 110649958: calcium-dependent protein kinase 26 [K13412; EC 2.7.11.1]
- 110662315: calcium-dependent protein kinase 17 [K13412; EC 2.7.11.1]
- 110664003: calcium-dependent protein kinase 10-like [K13412; EC 2.7.11.1]
- 110654336: calcium-dependent protein kinase 10-like isoform X1 [K13412; EC 2.7.11.1]
- 110652677: calcium-dependent protein kinase 32-like [K13412; EC 2.7.11.1]
- 110646390: calcium-dependent protein kinase 11-like [K13412; EC 2.7.11.1]
- 110647499: calcium-dependent protein kinase 26-like [K13412; EC 2.7.11.1]
- 110664120: calcium-dependent protein kinase 1-like isoform X1 [K13412; EC 2.7.11.1]
- 110666690: calcium-dependent protein kinase 8-like isoform X1 [K13412; EC 2.7.11.1]
- 110644064: calcium-dependent protein kinase 24-like [K13412; EC 2.7.11.1]
- 110653350: calcium-dependent protein kinase 34-like [K13412; EC 2.7.11.1]
- 110658581: calcium-dependent protein kinase 33-like [K13412; EC 2.7.11.1]
- 110650813: calcium-dependent protein kinase 26-like [K13412; EC 2.7.11.1]
- 110653003: calcium-dependent protein kinase 1-like [K13412; EC 2.7.11.1]
- 110668474: calcium and calcium/calmodulin-dependent serine/threonine-protein kinase-like [K13412; EC 2.7.11.1]
- 110638673: calcium-dependent protein kinase 13-like [K13412; EC 2.7.11.1]
- 110640244: calcium-dependent protein kinase 13 [K13412; EC 2.7.11.1]
- 110633844: calcium-dependent protein kinase 8-like [K13412; EC 2.7.11.1]
- 110643036: calcium-dependent protein kinase 20-like [K13412; EC 2.7.11.1]
- 110636757: calcium-dependent protein kinase 1-like isoform X1 [K13412; EC 2.7.11.1]
- 110632237: calcium-dependent protein kinase 2-like isoform X1 [K13412; EC 2.7.11.1]
- 110632252: calcium-dependent protein kinase 26-like isoform X1 [K13412; EC 2.7.11.1]
- 110641138: calcium-dependent protein kinase 28-like isoform X1 [K13412; EC 2.7.11.1]
- 110642834: calcium-dependent protein kinase 28-like [K13412; EC 2.7.11.1]
- 110631554: calcium-dependent protein kinase 32-like [K13412; EC 2.7.11.1]
- 110635287: calcium-dependent protein kinase 11-like [K13412; EC 2.7.11.1]
- 110632171: calcium-dependent protein kinase 29 [K13412; EC 2.7.11.1]
- 110655873: CDPK-related kinase 5-like [K13412; EC 2.7.11.1]
- 110658265: CDPK-related kinase 1-like [K13412; EC 2.7.11.1]
- 110645596: CDPK-related kinase 5-like [K13412; EC 2.7.11.1]
- 110661060: CDPK-related kinase 3-like isoform X1 [K13412; EC 2.7.11.1]
- 110650077: CDPK-related kinase 4-like isoform X1 [K13412; EC 2.7.11.1]
- 110656262: CDPK-related kinase 5-like isoform X1 [K13412; EC 2.7.11.1]
- 110640390: CDPK-related kinase 3-like [K13412; EC 2.7.11.1]
- 110644821: CDPK-related kinase 4-like isoform X1 [K13412; EC 2.7.11.1]
- 110648554: CDPK-related kinase 5-like [K13412; EC 2.7.11.1]
- 110657488: CDPK-related kinase 1-like [K13412; EC 2.7.11.1]
- 110640854: glutamine synthetase leaf isozyme, chloroplastic [K01915; EC 6.3.1.2]
- 110647574: glutamine synthetase leaf isozyme, chloroplastic-like [K01915; EC 6.3.1.2]
- 110663870: glutamine synthetase nodule isozyme-like [K01915; EC 6.3.1.2]
- 110672051: glutamine synthetase cytosolic isozyme 2-like [K01915; EC 6.3.1.2]
- 110645923: glutamine synthetase cytosolic isozyme 2 [K01915; EC 6.3.1.2]
- 110645924: glutamine synthetase nodule isozyme isoform X1 [K01915; EC 6.3.1.2]
- 110645987: glutamine synthetase nodule isozyme-like [K01915; EC 6.3.1.2]
- 110669132: cyclic nucleotide-gated ion channel 17-like [K27629]
- 110645414: probable indole-3-pyruvate monooxygenase YUCCA11 [K11816; EC 1.14.13.168]
- 110663080: probable indole-3-pyruvate monooxygenase YUCCA4 [K11816; EC 1.14.13.168]
- 110672001: probable indole-3-pyruvate monooxygenase YUCCA11 [K11816; EC 1.14.13.168]
- 110653866: probable indole-3-pyruvate monooxygenase YUCCA10 [K11816; EC 1.14.13.168]
- 110671797: indole-3-pyruvate monooxygenase YUCCA2-like [K11816; EC 1.14.13.168]
- 110663268: probable indole-3-pyruvate monooxygenase YUCCA4 [K11816; EC 1.14.13.168]
- 110647042: probable indole-3-pyruvate monooxygenase YUCCA5 [K11816; EC 1.14.13.168]
- 110649783: indole-3-pyruvate monooxygenase YUCCA6-like [K11816; EC 1.14.13.168]
- 110650049: indole-3-pyruvate monooxygenase YUCCA6-like [K11816; EC 1.14.13.168]
- 110650058: probable indole-3-pyruvate monooxygenase YUCCA10 [K11816; EC 1.14.13.168]
- 110652192: indole-3-pyruvate monooxygenase YUCCA2-like [K11816; EC 1.14.13.168]
- 110641740: probable indole-3-pyruvate monooxygenase YUCCA5 [K11816; EC 1.14.13.168]
- 110641741: probable indole-3-pyruvate monooxygenase YUCCA5 [K11816; EC 1.14.13.168]
- 110632191: probable indole-3-pyruvate monooxygenase YUCCA3 [K11816; EC 1.14.13.168]
- 110656412: U-box domain-containing protein 13-like [K27628; EC 2.3.2.27]
- 110650252: U-box domain-containing protein 13-like isoform X1 [K27628; EC 2.3.2.27]

Compounds on the reference map, across all species:
Calcium cation; H+; Potassium cation; Zeatin; Salicylate; Gibberellin A1; 3',5'-Cyclic GMP; Indole-3-acetate; Dihydrozeatin; N6-(Delta2-Isopentenyl)-adenine; Abscisate; Ethylene; (-)-Jasmonic acid; Brassinolide; Gibberellin A4; (-)-Jasmonoyl-L-isoleucine

This pathway is Plant hormone signal transduction - Hevea brasiliensis (rubber tree).
KEGG pathway hbr04075

Related pathways:
- Cysteine and methionine metabolism; Phenylalanine metabolism; Tryptophan metabolism; alpha-Linolenic acid metabolism; Monoterpenoid biosynthesis; Diterpenoid biosynthesis; Brassinosteroid biosynthesis; Carotenoid biosynthesis; Zeatin biosynthesis; Ubiquitin mediated proteolysis
